Organism: Brachypodium stacei
Source: PlantRegMap (part 1 of 2)
Method: promoter scan with the factor's binding motif, no further support

Genes with the motif in their promoter (3715):
Brast06G221300, Brast03G223800, Brast06G202000, Brast08G213700, Brast05G089100, Brast04G137700, Brast05G139300, Brast09G065300, Brast02G070800, Brast05G022000, Brast05G237200, Brast06G195800, Brast10G022500, Brast07G121000, Brast10G027600, Brast05G289000, Brast01G309000, Brast08G214000, Brast01G287200, Brast02G395700, Brast09G082200, Brast02G248600, Brast08G229200, Brast05G188200, Brast10G031100,
Brast01G408000, Brast01G396500, Brast09G002800, Brast05G092500, Brast02G319200, Brast04G247300, Brast03G224500, Brast04G181100, Brast03G126900, Brast06G026100, Brast09G110100, Brast02G386400, Brast02G284500, Brast04G106600, Brast09G009400, Brast03G292600, Brast07G209200, Brast01G237500, Brast02G231700, Brast03G103500, Brast06G241000, Brast01G365400, Brast07G111000, Brast03G205900, Brast08G248200,
Brast05G267900, Brast05G293900, Brast07G062900, Brast10G124700, Brast06G235200, Brast10G172900, Brast09G004700, Brast05G274600, Brast07G156300, Brast04G180900, Brast05G130600, Brast09G052200, Brast10G031500, Brast09G184200, Brast07G095500, Brast02G384900, Brast10G075300, Brast07G162700, Brast02G327700, Brast01G090400, Brast01G047400, Brast04G194900, Brast01G108700, Brast03G051900, Brast05G007900,
Brast04G076300, Brast01G071400, Brast05G207100, Brast08G036400, Brast03G312200, Brast10G020700, Brast05G111500, Brast06G193400, Brast04G336600, Brast01G086000, Brast06G075300, Brast05G275100, Brast04G238500, Brast09G134900, Brast06G057200, Brast01G392100, Brast08G142600, Brast03G292500, Brast07G124500, Brast06G171200, Brast07G044800, Brast03G171800, Brast06G217600, Brast10G002200, Brast05G281300,
Brast01G259600, Brast06G182400, Brast04G007500, Brast02G351900, Brast09G112200, Brast04G256600, Brast09G088100, Brast06G122300, Brast04G071500, Brast02G047500, Brast08G049400, Brast02G039100, Brast10G061100, Brast03G187700, Brast07G181200, Brast10G077100, Brast09G117800, Brast03G140800, Brast03G266200, Brast02G278700, Brast10G011100, Brast08G203300, Brast09G248000, Brast01G319000, Brast08G219300,
Brast08G228200, Brast09G145100, Brast01G402900, Brast05G279200, Brast09G201400, Brast07G032600, Brast10G155600, Brast07G139300, Brast06G065200, Brast03G097600, Brast04G069600, Brast08G067600, Brast08G053200, Brast06G126400, Brast03G002900, Brast03G239700, Brast07G001100, Brast08G061700, Brast07G095700, Brast06G140400, Brast02G168900, Brast01G221700, Brast08G078600, Brast05G138100, Brast02G228200,
Brast09G163900, Brast04G016000, Brast03G058600, Brast04G230600, Brast07G010400, Brast04G178600, Brast05G078800, Brast08G102500, Brast06G031900, Brast07G097700, Brast01G242300, Brast05G288300, Brast08G066100, Brast09G090500, Brast09G264400, Brast02G210000, Brast06G093700, Brast03G092100, Brast03G055300, Brast06G208300, Brast10G033500, Brast08G038600, Brast02G203200, Brast10G007300, Brast04G329600,
Brast09G182500, Brast01G295000, Brast06G110700, Brast04G307500, Brast02G010300, Brast06G200700, Brast08G101900, Brast02G243800, Brast08G208400, Brast03G047800, Brast10G184100, Brast03G025700, Brast01G309200, Brast02G156000, Brast04G098200, Brast10G038300, Brast04G143700, Brast10G071600, Brast05G052800, Brast04G191300, Brast05G226100, Brast09G147700, Brast09G215200, Brast01G239300, Brast03G228700,
Brast07G031400, Brast08G099700, Brast03G010000, Brast02G119500, Brast07G238600, Brast07G040300, Brast04G080700, Brast02G028200, Brast09G246200, Brast04G010200, Brast02G165200, Brast08G204000, Brast02G056100, Brast06G104300, Brast02G270600, Brast03G040100, Brast06G008700, Brast05G051500, Brast10G163900, Brast01G130500, Brast04G063600, Brast07G066700, Brast06G003700, Brast10G150200, Brast05G213200,
Brast06G236000, Brast02G139000, Brast04G189200, Brast01G407400, Brast07G196900, Brast03G236600, Brast03G149000, Brast04G123000, Brast06G010400, Brast08G188900, Brast10G044100, Brast05G161000, Brast03G118100, Brast04G090900, Brast01G267900, Brast02G354100, Brast05G062900, Brast08G024900, Brast01G337700, Brast03G059500, Brast05G079300, Brast04G228600, Brast04G322700, Brast03G014200, Brast01G343800,
Brast03G109300, Brast07G235600, Brast02G028100, Brast04G068900, Brast04G319700, Brast02G217600, Brast08G020100, Brast01G372200, Brast03G034300, Brast03G237500, Brast01G041400, Brast05G121000, Brast07G199400, Brast05G245000, Brast04G058100, Brast07G202400, Brast03G061900, Brast03G002800, Brast05G027300, Brast06G026600, Brast06G036600, Brast08G236300, Brast08G011500, Brast06G130400, Brast01G018900,
Brast04G152000, Brast03G278100, Brast08G059800, Brast02G085900, Brast09G090200, Brast08G083800, Brast02G380000, Brast09G002300, Brast02G305900, Brast08G005400, Brast04G239300, Brast06G007400, Brast02G165000, Brast08G106600, Brast01G159700, Brast02G069700, Brast05G140100, Brast03G135500, Brast04G243900, Brast06G095400, Brast09G080200, Brast06G213700, Brast01G085400, Brast01G339700, Brast05G010900,
Brast04G312200, Brast05G167600, Brast03G097100, Brast02G335100, Brast02G240800, Brast10G001000, Brast08G158200, Brast01G002200, Brast08G217300, Brast07G081200, Brast07G235400, Brast07G244800, Brast01G104200, Brast07G212800, Brast07G091100, Brast05G022500, Brast08G024600, Brast07G221900, Brast02G053900, Brast03G161700, Brast09G087900, Brast02G210200, Brast05G111400, Brast01G161500, Brast02G392400,
Brast07G036800, Brast07G168800, Brast01G324300, Brast03G274900, Brast01G334100, Brast08G202000, Brast08G210300, Brast03G038900, Brast08G127400, Brast07G070100, Brast03G061100, Brast04G193100, Brast08G228400, Brast02G012500, Brast02G135200, Brast10G031800, Brast02G200700, Brast05G245600, Brast05G272400, Brast09G061600, Brast06G094500, Brast01G295400, Brast07G058800, Brast04G218000, Brast04G253300,
Brast03G024000, Brast09G228800, Brast06G034500, Brast03G185200, Brast08G079500, Brast10G135400, Brast02G137200, Brast04G204700, Brast03G102100, Brast05G144500, Brast10G060000, Brast10G078900, Brast05G251000, Brast07G239300, Brast02G119300, Brast08G029100, Brast01G008500, Brast01G162800, Brast08G055800, Brast05G069300, Brast08G153400, Brast07G090200, Brast09G271100, Brast03G226600, Brast02G076100,
Brast10G185200, Brast02G246200, Brast09G019700, Brast07G246400, Brast03G253600, Brast06G062200, Brast02G135100, Brast01G250900, Brast06G084000, Brast09G004300, Brast07G058500, Brast01G314800, Brast09G248600, Brast09G041500, Brast08G092900, Brast03G043500, Brast01G149100, Brast09G080000, Brast05G003400, Brast08G231300, Brast06G164500, Brast07G062500, Brast04G153700, Brast08G031500, Brast04G001200,
Brast03G066300, Brast02G176200, Brast05G214800, Brast01G068900, Brast09G059000, Brast02G021200, Brast04G013900, Brast06G212700, Brast04G192300, Brast10G003900, Brast03G259600, Brast02G006700, Brast04G281500, Brast05G262100, Brast03G095800, Brast04G120000, Brast06G187600, Brast03G131900, Brast05G299600, Brast03G232700, Brast09G021600, Brast05G058500, Brast08G199100, Brast03G156500, Brast04G190900,
Brast08G151700, Brast05G258000, Brast04G099200, Brast02G262300, Brast03G000500, Brast05G272300, Brast02G112900, Brast01G237600, Brast01G306700, Brast03G290500, Brast01G353100, Brast06G186200, Brast04G225300, Brast10G145400, Brast06G022700, Brast01G208500, Brast01G229700, Brast03G162500, Brast08G010500, Brast03G236800, Brast10G089500, Brast04G242800, Brast02G313400, Brast09G091000, Brast06G063400,
Brast01G338200, Brast10G113100, Brast09G264900, Brast09G132000, Brast06G205300, Brast03G006900, Brast09G023700, Brast01G156500, Brast01G232200, Brast07G052500, Brast09G084900, Brast04G047800, Brast05G244000, Brast01G411500, Brast06G224400, Brast01G215600, Brast02G072400, Brast08G143900, Brast08G236800, Brast02G042200, Brast06G051300, Brast06G188600, Brast03G055400, Brast09G253700, Brast02G332600,
Brast02G229900, Brast05G003500, Brast07G222800, Brast05G039900, Brast01G330000, Brast03G051800, Brast07G202500, Brast02G271000, Brast01G391100, Brast09G010600, Brast02G186300, Brast03G236300, Brast06G118200, Brast09G119900, Brast03G068600, Brast01G363100, Brast10G033400, Brast01G272500, Brast02G280800, Brast03G247600, Brast09G094400, Brast10G070200, Brast08G057200, Brast04G098500, Brast01G156600,
Brast05G036800, Brast04G267800, Brast02G318900, Brast01G110700, Brast04G322800, Brast06G234400, Brast07G202300, Brast02G037600, Brast02G335400, Brast01G359900, Brast05G070600, Brast03G045600, Brast07G055200, Brast05G056900, Brast10G071400, Brast09G018600, Brast03G163900, Brast03G232400, Brast02G146000, Brast08G006400, Brast05G275800, Brast07G163300, Brast03G304000, Brast07G016100, Brast01G208100,
Brast01G116000, Brast03G274200, Brast06G157000, Brast04G096800, Brast02G164200, Brast05G004500, Brast02G370700, Brast06G216100, Brast04G028100, Brast06G159800, Brast05G087600, Brast09G240600, Brast06G202300, Brast02G165300, Brast01G199800, Brast01G410000, Brast09G000600, Brast07G129100, Brast08G131900, Brast10G098500, Brast09G010400, Brast04G110800, Brast08G230500, Brast09G125400, Brast01G126600,
Brast07G047000, Brast02G380900, Brast01G335500, Brast07G191300, Brast09G119700, Brast10G106700, Brast03G160800, Brast07G093900, Brast08G037700, Brast07G035700, Brast03G217500, Brast07G218200, Brast05G083700, Brast02G214800, Brast04G080300, Brast03G074900, Brast05G099000, Brast09G002600, Brast04G316800, Brast03G018300, Brast01G300300, Brast04G269000, Brast10G086900, Brast01G191700, Brast03G145800,
Brast06G224800, Brast02G073900, Brast02G348100, Brast09G171300, Brast02G191100, Brast09G068300, Brast08G108400, Brast06G005900, Brast07G183000, Brast03G069700, Brast09G181100, Brast06G037000, Brast08G016300, Brast09G250300, Brast10G192100, Brast04G301700, Brast08G043400, Brast04G091200, Brast08G145100, Brast05G057300, Brast03G087300, Brast09G054100, Brast02G304500, Brast02G327300, Brast10G048700,
Brast08G049800, Brast09G178500, Brast10G194300, Brast09G171700, Brast04G070200, Brast10G139400, Brast07G059600, Brast01G378600, Brast04G000500, Brast03G185400, Brast05G073300, Brast03G048100, Brast02G080700, Brast10G017300, Brast01G188100, Brast03G006700, Brast08G197300, Brast09G000400, Brast06G016300, Brast07G012000, Brast03G124000, Brast03G095300, Brast07G226200, Brast04G295000, Brast03G216200,
Brast01G404700, Brast01G353000, Brast02G328300, Brast06G038900, Brast02G113700, Brast03G091300, Brast02G252900, Brast09G155000, Brast05G103400, Brast03G271900, Brast09G209700, Brast03G188200, Brast03G197300, Brast07G165000, Brast01G193400, Brast04G286600, Brast07G049100, Brast03G285300, Brast02G361200, Brast03G106300, Brast02G223800, Brast02G081700, Brast04G268300, Brast07G167200, Brast04G340400,
Brast07G200400, Brast10G004500, Brast05G260200, Brast04G167800, Brast03G021900, Brast09G258000, Brast04G283900, Brast09G083300, Brast01G047200, Brast05G017200, Brast05G106800, Brast02G361300, Brast10G192300, Brast02G055600, Brast07G162100, Brast06G028600, Brast10G130700, Brast03G111200, Brast01G362400, Brast07G065000, Brast10G100500, Brast09G114500, Brast07G001200, Brast05G066000, Brast06G178800,
Brast01G028800, Brast07G223100, Brast06G202200, Brast08G111700, Brast08G208300, Brast01G124400, Brast04G124000, Brast10G019100, Brast02G283600, Brast09G170000, Brast02G006900, Brast03G112300, Brast03G166200, Brast05G206300, Brast09G162300, Brast06G167300, Brast06G132300, Brast02G077200, Brast01G297100, Brast02G005700, Brast09G092000, Brast06G203900, Brast02G160400, Brast05G215300, Brast07G208900,
Brast09G023100, Brast10G076700, Brast08G009900, Brast05G142500, Brast04G144400, Brast07G160300, Brast02G270900, Brast05G191200, Brast02G240400, Brast02G099800, Brast05G008400, Brast05G179000, Brast10G176100, Brast07G242300, Brast09G144900, Brast05G206600, Brast08G158100, Brast10G036500, Brast08G168800, Brast06G218500, Brast05G008200, Brast03G083400, Brast07G121300, Brast02G385300, Brast10G143100,
Brast10G066300, Brast01G249700, Brast02G389600, Brast06G188500, Brast03G034000, Brast01G379500, Brast03G165900, Brast08G165400, Brast08G100100, Brast04G137900, Brast02G263100, Brast08G141600, Brast03G249700, Brast07G014400, Brast05G269400, Brast09G118100, Brast02G037000, Brast05G063800, Brast08G002400, Brast04G305600, Brast06G196700, Brast02G029800, Brast08G203100, Brast09G246700, Brast02G281400,
Brast01G021600, Brast05G038700, Brast03G214500, Brast05G178700, Brast07G069200, Brast01G156100, Brast09G196000, Brast03G108600, Brast02G317400, Brast01G323000, Brast01G305400, Brast03G173100, Brast02G395800, Brast03G073000, Brast05G034900, Brast06G247800, Brast06G116900, Brast07G033000, Brast05G265200, Brast09G082700, Brast10G170900, Brast03G126800, Brast03G060400, Brast02G065600, Brast05G231700,
Brast04G129300, Brast06G003400, Brast04G294000, Brast07G158400, Brast09G159700, Brast09G191000, Brast05G052300, Brast04G067300, Brast02G222300, Brast03G200900, Brast05G012500, Brast10G123200, Brast01G329800, Brast05G282200, Brast02G062500, Brast05G185900, Brast07G167400, Brast04G002700, Brast03G240400, Brast07G156600, Brast01G054700, Brast07G144200, Brast01G027700, Brast01G140900, Brast08G230700,
Brast04G163200, Brast02G394300, Brast09G197800, Brast04G341200, Brast07G096000, Brast01G302800, Brast07G241200, Brast03G142600, Brast10G093100, Brast10G180400, Brast05G144400, Brast08G233300, Brast06G027200, Brast05G142600, Brast04G167900, Brast10G017000, Brast05G082200, Brast06G051900, Brast10G117300, Brast04G338700, Brast08G067000, Brast08G155500, Brast07G058600, Brast09G221400, Brast03G035900,
Brast08G210700, Brast08G157800, Brast10G094100, Brast02G317100, Brast08G141000, Brast09G058200, Brast08G242500, Brast05G299900, Brast01G357900, Brast02G187800, Brast05G016500, Brast03G309500, Brast02G363100, Brast10G077000, Brast06G038800, Brast09G121700, Brast10G100400, Brast08G123100, Brast07G030900, Brast06G067900, Brast04G320000, Brast09G221700, Brast04G331000, Brast07G172000, Brast02G096200,
Brast05G265400, Brast04G054400, Brast02G307800, Brast03G076800, Brast06G000200, Brast01G333100, Brast02G249300, Brast09G055000, Brast02G075000, Brast03G293000, Brast09G170500, Brast07G094200, Brast04G141500, Brast07G218900, Brast05G017100, Brast10G085200, Brast05G291100, Brast05G269300, Brast06G088500, Brast04G019700, Brast03G280200, Brast06G121100, Brast04G044900, Brast03G307800, Brast06G182200,
Brast03G166600, Brast09G075700, Brast05G259100, Brast01G366200, Brast02G046800, Brast05G295200, Brast04G189100, Brast08G227800, Brast02G308800, Brast02G188800, Brast10G002600, Brast10G018800, Brast05G016800, Brast08G165800, Brast09G230000, Brast04G172700, Brast04G169500, Brast06G097200, Brast05G085200, Brast10G156000, Brast09G234400, Brast01G236000, Brast02G267800, Brast02G154400, Brast01G185300,
Brast04G067100, Brast09G060700, Brast01G402800, Brast08G133300, Brast02G109400, Brast06G021100, Brast10G117000, Brast03G170400, Brast07G080300, Brast02G352200, Brast01G064200, Brast03G043000, Brast01G283200, Brast05G031000, Brast05G256000, Brast06G185600, Brast05G088000, Brast02G147300, Brast06G174200, Brast02G013600, Brast04G073100, Brast01G235700, Brast05G012600, Brast02G346800, Brast05G294200,
Brast07G174200, Brast05G252400, Brast08G062600, Brast02G345100, Brast01G343700, Brast07G211400, Brast05G037200, Brast06G053500, Brast10G176200, Brast10G003400, Brast06G074400, Brast07G115300, Brast07G206200, Brast08G017400, Brast01G035400, Brast06G176200, Brast05G296000, Brast03G155400, Brast05G209400, Brast04G252600, Brast06G119700, Brast07G149000, Brast04G032500, Brast09G046500, Brast01G243900,
Brast07G148100, Brast08G192600, Brast02G265600, Brast08G190200, Brast01G082300, Brast02G335800, Brast02G203600, Brast07G200500, Brast01G031800, Brast04G328700, Brast05G058800, Brast04G263100, Brast10G054000, Brast04G062400, Brast10G177500, Brast08G078900, Brast09G016100, Brast08G069800, Brast01G172300, Brast03G215300, Brast05G284800, Brast03G094400, Brast03G299100, Brast03G300000, Brast04G089300,
Brast08G038000, Brast08G202300, Brast06G237500, Brast03G074500, Brast07G074900, Brast09G207300, Brast08G085800, Brast09G170300, Brast03G285100, Brast01G045600, Brast10G024900, Brast01G185000, Brast03G261500, Brast05G261200, Brast06G100800, Brast07G199900, Brast06G221600, Brast02G372800, Brast03G150700, Brast04G058500, Brast05G020200, Brast02G017000, Brast05G233200, Brast03G254600, Brast05G258200,
Brast02G377200, Brast02G346200, Brast03G291800, Brast03G131100, Brast09G235800, Brast08G162000, Brast04G218900, Brast05G050800, Brast08G208500, Brast02G365300, Brast04G293900, Brast09G201900, Brast03G045200, Brast03G225400, Brast09G072800, Brast08G238600, Brast04G128100, Brast04G154600, Brast02G319800, Brast08G229000, Brast09G206400, Brast02G243300, Brast08G218500, Brast09G093000, Brast10G082500,
Brast10G045600, Brast01G035600, Brast07G084000, Brast08G039000, Brast09G033100, Brast02G330800, Brast09G133800, Brast09G053800, Brast06G208600, Brast01G376800, Brast06G045900, Brast10G031200, Brast06G005100, Brast06G030900, Brast01G082200, Brast03G093900, Brast10G176500, Brast05G246900, Brast10G066200, Brast07G135400, Brast01G273900, Brast03G083700, Brast05G236400, Brast03G254500, Brast07G188800,
Brast01G165300, Brast03G112600, Brast01G078500, Brast01G079700, Brast06G011300, Brast06G246000, Brast06G080500, Brast09G023200, Brast05G232900, Brast09G207400, Brast04G272600, Brast09G212800, Brast03G210000, Brast01G255800, Brast06G152900, Brast04G304000, Brast01G101900, Brast02G352700, Brast07G057600, Brast08G207200, Brast05G301900, Brast04G342500, Brast04G070800, Brast10G087700, Brast09G140600,
Brast10G122500, Brast04G094500, Brast03G007800, Brast05G084500, Brast09G171400, Brast06G005700, Brast01G136100, Brast03G216000, Brast05G061500, Brast07G228600, Brast05G196900, Brast07G223400, Brast07G013700, Brast05G056100, Brast05G034400, Brast05G302100, Brast09G242500, Brast03G165000, Brast02G385100, Brast01G145600, Brast01G321400, Brast09G004800, Brast09G263700, Brast02G342500, Brast01G378900,
Brast05G096900, Brast09G159200, Brast02G156300, Brast07G066400, Brast10G082300, Brast07G028000, Brast02G322500, Brast07G102400, Brast05G003900, Brast01G209900, Brast01G063600, Brast02G382100, Brast02G263700, Brast03G023400, Brast05G041400, Brast01G288600, Brast02G273500, Brast01G000100, Brast01G375900, Brast05G266200, Brast06G031500, Brast07G191600, Brast02G389700, Brast04G212300, Brast10G111100,
Brast04G236000, Brast05G185700, Brast01G365300, Brast05G143000, Brast02G309900, Brast01G224600, Brast02G201200, Brast09G010300, Brast07G021400, Brast06G161000, Brast03G174200, Brast01G267700, Brast01G375700, Brast09G086000, Brast10G076000, Brast03G173900, Brast10G014400, Brast01G014800, Brast05G021000, Brast09G247300, Brast09G230700, Brast04G317900, Brast03G023500, Brast05G150200, Brast04G128000,
Brast05G191800, Brast03G181600, Brast03G042100, Brast05G286300, Brast08G012800, Brast09G187100, Brast03G044500, Brast01G334700, Brast05G294800, Brast05G255000, Brast09G265100, Brast05G097500, Brast06G005800, Brast06G216000, Brast05G059000, Brast04G251600, Brast04G313100, Brast05G047500, Brast08G074600, Brast01G187800, Brast09G164500, Brast01G367600, Brast01G155200, Brast01G037700, Brast04G214600,
Brast06G104200, Brast04G072600, Brast02G164700, Brast02G389000, Brast06G027000, Brast02G278000, Brast06G164400, Brast07G123800, Brast06G188200, Brast03G154900, Brast05G230600, Brast02G229700, Brast07G120200, Brast06G240900, Brast07G065700, Brast01G319900, Brast05G191300, Brast02G363000, Brast02G062900, Brast07G165300, Brast09G204400, Brast08G105600, Brast01G113400, Brast10G160200, Brast03G260300,
Brast05G209000, Brast04G141600, Brast06G160400, Brast09G088000, Brast01G395900, Brast09G185900, Brast04G168200, Brast08G249700, Brast04G027000, Brast02G235900, Brast08G226200, Brast05G167500, Brast04G092300, Brast05G280300, Brast04G162900, Brast02G238300, Brast06G183500, Brast10G039800, Brast09G009600, Brast10G052700, Brast02G198300, Brast10G030900, Brast07G157000, Brast03G143500, Brast04G252900,
Brast08G119100, Brast02G212500, Brast07G227500, Brast01G135400, Brast01G266700, Brast09G018900, Brast03G246200, Brast07G029400, Brast08G147000, Brast01G325300, Brast03G046000, Brast08G074100, Brast04G119700, Brast07G114200, Brast01G271100, Brast03G214400, Brast08G161400, Brast06G209500, Brast10G188600, Brast09G150500, Brast01G234100, Brast08G173600, Brast02G343100, Brast10G022900, Brast05G068400,
Brast05G138700, Brast08G082800, Brast07G024700, Brast09G203200, Brast06G198100, Brast03G008800, Brast09G247400, Brast03G101100, Brast02G222500, Brast05G195900, Brast02G184400, Brast01G141000, Brast01G223900, Brast08G164400, Brast07G173200, Brast05G274000, Brast02G075800, Brast06G237100, Brast01G292000, Brast10G110800, Brast05G216200, Brast10G148300, Brast02G223600, Brast02G133900, Brast07G037100,
Brast04G313400, Brast09G171600, Brast04G119600, Brast02G363200, Brast07G195500, Brast04G148400, Brast01G180900, Brast01G301500, Brast07G126000, Brast08G229100, Brast06G203100, Brast09G149200, Brast09G061300, Brast02G253400, Brast02G156600, Brast04G257500, Brast06G225500, Brast07G071300, Brast10G124200, Brast09G026300, Brast07G231700, Brast09G049400, Brast06G086800, Brast03G162000, Brast06G008300,
Brast02G363600, Brast02G000100, Brast08G239000, Brast02G266300, Brast07G119900, Brast05G113300, Brast05G003200, Brast05G020300, Brast10G051400, Brast06G141000, Brast05G196300, Brast09G068900, Brast01G363200, Brast04G104200, Brast07G024200, Brast05G251600, Brast01G378100, Brast04G266800, Brast02G033000, Brast08G109900, Brast07G228700, Brast04G215700, Brast03G222800, Brast08G077300, Brast02G007700,
Brast01G141200, Brast02G110600, Brast03G073100, Brast05G296100, Brast08G135800, Brast01G399800, Brast10G075400, Brast08G026300, Brast02G389100, Brast08G118100, Brast02G362500, Brast06G011800, Brast06G170700, Brast02G265400, Brast10G099400, Brast10G182900, Brast04G287900, Brast02G203300, Brast08G129400, Brast05G016000, Brast08G248500, Brast07G018000, Brast05G242300, Brast05G234900, Brast03G169200,
Brast03G305300, Brast02G042000, Brast02G326600, Brast05G129100, Brast06G019400, Brast08G152900, Brast04G168300, Brast05G136400, Brast09G105600, Brast08G236700, Brast03G231300, Brast02G097300, Brast01G022700, Brast03G096600, Brast03G021200, Brast04G221700, Brast02G126000, Brast02G125900, Brast02G291100, Brast09G006400, Brast06G167100, Brast06G080300, Brast09G099500, Brast02G377300, Brast06G018400,
Brast05G226300, Brast10G047900, Brast09G122400, Brast03G089300, Brast02G198400, Brast01G401900, Brast01G310700, Brast07G179800, Brast10G047200, Brast03G277500, Brast08G184800, Brast04G117500, Brast01G128100, Brast03G154000, Brast06G052800, Brast05G251400, Brast01G292700, Brast01G400300, Brast08G208100, Brast09G241200, Brast01G079400, Brast09G172700, Brast08G082500, Brast07G148600, Brast03G117500,
Brast01G315200, Brast10G125700, Brast02G301800, Brast07G165900, Brast01G051100, Brast08G226700, Brast03G029500, Brast05G111100, Brast03G109800, Brast01G033600, Brast01G043800, Brast08G066800, Brast09G128500, Brast02G007100, Brast09G231900, Brast08G008000, Brast08G006500, Brast09G083100, Brast08G004700, Brast08G214100, Brast09G226900, Brast08G215900, Brast03G188000, Brast06G046100, Brast09G056500,
Brast02G205300, Brast10G078400, Brast05G116300, Brast05G066700, Brast01G410100, Brast05G266500, Brast05G011900, Brast06G187100, Brast09G244300, Brast06G226000, Brast02G124300, Brast06G098600, Brast08G238500, Brast02G208100, Brast03G190000, Brast04G163800, Brast02G369100, Brast09G190800, Brast07G209900, Brast08G189400, Brast10G041100, Brast03G252400, Brast03G275400, Brast02G336400, Brast06G185400,
Brast01G257900, Brast06G102500, Brast02G360800, Brast03G131500, Brast02G166500, Brast03G123800, Brast03G233500, Brast07G095000, Brast06G202700, Brast09G175000, Brast05G070400, Brast01G084400, Brast06G027600, Brast02G174400, Brast06G025900, Brast05G228600, Brast08G229900, Brast02G188000, Brast02G287100, Brast07G236500, Brast08G036800, Brast04G154700, Brast06G134200, Brast08G215700, Brast02G225200,
Brast07G074100, Brast05G298700, Brast10G090600, Brast05G011800, Brast10G178500, Brast08G108600, Brast01G253700, Brast06G049200, Brast01G319700, Brast07G001800, Brast07G166800, Brast06G036400, Brast03G059900, Brast05G261500, Brast06G169500, Brast07G068700, Brast09G080500, Brast05G215200, Brast05G016600, Brast09G096400, Brast04G245400, Brast01G228700, Brast10G176300, Brast02G196200, Brast06G009300,
Brast08G221900, Brast09G064100, Brast08G146500, Brast04G056700, Brast04G155500, Brast02G294600, Brast03G060000, Brast04G080200, Brast05G040000, Brast09G096000, Brast07G025600, Brast09G018400, Brast09G258600, Brast07G058900, Brast06G166700, Brast06G004200, Brast02G094300, Brast06G045600, Brast10G137800, Brast02G149100, Brast07G066500, Brast06G050400, Brast04G022900, Brast02G038700, Brast05G294900,
Brast08G163100, Brast06G139900, Brast03G311400, Brast06G239700, Brast03G158600, Brast04G299500, Brast01G175500, Brast04G301400, Brast10G011500, Brast02G161300, Brast04G257700, Brast09G082000, Brast04G232500, Brast07G144600, Brast05G214100, Brast01G309600, Brast09G053200, Brast03G056500, Brast05G256300, Brast10G110300, Brast02G388700, Brast01G065500, Brast05G067000, Brast07G024100, Brast03G287500,
Brast04G059500, Brast01G264700, Brast02G284100, Brast05G171000, Brast04G230100, Brast02G136300, Brast10G165600, Brast06G131500, Brast09G245000, Brast04G298100, Brast03G095100, Brast02G322000, Brast02G342400, Brast02G261600, Brast03G222000, Brast09G055300, Brast01G045500, Brast08G150600, Brast02G374600, Brast10G048600, Brast10G033000, Brast07G062400, Brast03G248300, Brast02G334600, Brast08G064100,
Brast09G264700, Brast03G161000, Brast01G024300, Brast01G366700, Brast05G236500, Brast04G217300, Brast04G316300, Brast03G011900, Brast01G261200, Brast04G305100, Brast03G193300, Brast01G360400, Brast07G191200, Brast06G190400, Brast01G328200, Brast02G382400, Brast01G187300, Brast06G119900, Brast08G010000, Brast02G001900, Brast07G168500, Brast06G214500, Brast05G043600, Brast08G065300, Brast10G152100,
Brast08G107500, Brast09G255700, Brast04G099100, Brast02G354900, Brast03G297300, Brast10G067900, Brast01G108400, Brast09G216400, Brast09G236800, Brast08G131100, Brast07G217600, Brast02G266400, Brast08G221100, Brast10G003300, Brast03G010200, Brast03G219700, Brast04G296400, Brast10G094600, Brast01G074300, Brast02G151600, Brast04G293800, Brast08G173000, Brast08G061600, Brast10G073700, Brast05G003000,
Brast10G174900, Brast02G321200, Brast02G378200, Brast02G150200, Brast04G125100, Brast05G112100, Brast10G130800, Brast07G041400, Brast07G118800, Brast07G124600, Brast04G099400, Brast09G131700, Brast02G170000, Brast05G164700, Brast01G227900, Brast07G141400, Brast01G098400, Brast09G065600, Brast08G178900, Brast05G038000, Brast04G099000, Brast01G369700, Brast01G332700, Brast10G171300, Brast05G135000,
Brast03G070200, Brast04G115200, Brast07G079600, Brast04G173100, Brast04G162800, Brast04G231200, Brast04G173500, Brast03G208300, Brast01G005600, Brast02G111800, Brast07G243800, Brast01G330100, Brast02G007000, Brast01G206500, Brast06G215000, Brast03G021100, Brast09G051400, Brast06G156300, Brast05G139100, Brast06G010600, Brast06G133700, Brast03G115800, Brast01G268600, Brast09G251900, Brast10G070100,
Brast01G408500, Brast03G168500, Brast01G090800, Brast05G071900, Brast02G244200, Brast09G055900, Brast01G384600, Brast08G238700, Brast08G239300, Brast02G253500, Brast04G220400, Brast07G093100, Brast08G233100, Brast09G150900, Brast02G145800, Brast05G298300, Brast08G116300, Brast08G137400, Brast02G090400, Brast10G068000, Brast02G154300, Brast02G241300, Brast09G111100, Brast09G065100, Brast05G297200,
Brast04G337800, Brast10G187800, Brast02G032400, Brast03G012800, Brast06G110300, Brast05G298500, Brast01G260300, Brast05G137000, Brast05G058900, Brast02G127100, Brast08G145700, Brast08G164300, Brast04G328400, Brast04G282600, Brast09G024600, Brast06G073200, Brast02G206600, Brast06G201100, Brast02G008500, Brast01G180400, Brast09G247200, Brast02G192700, Brast01G129100, Brast02G323000, Brast02G322100,
Brast04G112100, Brast06G230900, Brast02G290300, Brast05G059900, Brast05G157600, Brast01G173700, Brast01G117200, Brast07G196200, Brast03G092500, Brast09G091900, Brast01G015400, Brast07G181500, Brast09G200800, Brast02G299500, Brast05G095500, Brast01G377800, Brast07G137000, Brast06G166100, Brast02G045100, Brast09G263800, Brast06G173000, Brast10G164900, Brast08G128800, Brast04G324600, Brast08G089600,
Brast07G002500, Brast09G037400, Brast01G360600, Brast01G027900, Brast04G105900, Brast10G082400, Brast01G154600, Brast01G218400, Brast07G048900, Brast07G048800, Brast07G224100, Brast04G200600, Brast04G121300, Brast10G162500, Brast03G306000, Brast04G233100, Brast05G242100, Brast06G039600, Brast01G270100, Brast09G011700, Brast03G135400, Brast06G024100, Brast09G153700, Brast09G131000, Brast06G234900,
Brast05G291600, Brast05G093200, Brast07G170500, Brast03G108500, Brast02G148200, Brast05G249600, Brast04G271100, Brast08G234500, Brast05G006700, Brast07G190000, Brast08G235500, Brast03G279500, Brast02G258400, Brast01G298800, Brast05G043700, Brast02G215500, Brast06G019500, Brast05G259400, Brast05G120400, Brast04G208000, Brast01G303400, Brast09G020200, Brast08G222100, Brast06G045500, Brast03G160500,
Brast02G195900, Brast02G027900, Brast01G261700, Brast02G300200, Brast06G028100, Brast09G250200, Brast08G163600, Brast06G047900, Brast09G220700, Brast02G234500, Brast10G086600, Brast03G203300, Brast02G383000, Brast08G128000, Brast02G249500, Brast07G129200, Brast10G074100, Brast01G054200, Brast07G216100, Brast04G336100, Brast04G246400, Brast10G024300, Brast09G165900, Brast07G046900, Brast07G239200,
Brast04G131100, Brast06G154400, Brast01G281700, Brast06G194800, Brast10G105300, Brast10G146000, Brast07G166300, Brast10G016600, Brast01G123200, Brast05G250100, Brast02G329100, Brast04G206300, Brast05G248100, Brast10G147400, Brast07G027500, Brast02G054500, Brast07G008200, Brast06G239400, Brast07G003600, Brast02G277600, Brast08G034300, Brast03G151400, Brast06G196200, Brast08G171900, Brast05G019000,
Brast01G112700, Brast09G214200, Brast04G112200, Brast03G270000, Brast01G324200, Brast06G217500, Brast08G073900, Brast04G342400, Brast10G189800, Brast02G336800, Brast02G286100, Brast06G187300, Brast06G009600, Brast03G101600, Brast01G048600, Brast04G228500, Brast08G242700, Brast06G214000, Brast08G002900, Brast08G173300, Brast04G069700, Brast04G201600, Brast04G212500, Brast05G158100, Brast03G030500

Regulon: Brast01G374200 targets
